Thymidylate biosynthesis in Candidatus Bathyarchaeota archaeon

Genome GCA_020344435.1 (Other_Archaea); 2 of 7 orthologous groups present.

- Dcd, dCTP deaminase (COG0717; EC 3.5.4.13): JSW53_00160 (UCC33463.1, 179 aa), JSW53_05590 (UCC33240.1, 149 aa)
  dCTP + H2O + H(+) = dUTP + NH4(+)
- Tmk, Thymidylate kinase (COG0125; EC 2.7.4.9): JSW53_05195 (UCC34107.1, 199 aa)
  dTMP + ATP = dTDP + ADP
Not found in this genome: NrdD (COG1328), Dut (COG0756), Dut2 (COG4508), ThyA (COG0207), ThyX (COG1351)
